Carbon fixation in photosynthetic organisms - Pantoea phytostimulans
KEGG pathway pphi00710
Organism: Pantoea phytostimulans (Prokaryotes > Bacteria > Enterobacteria > Pantoea)
The steps and any description are KEGG's general ones. This genome's genes are matched to them by orthology.
Only part of this genome's gene assignments is listed here.
Class: Metabolism > Energy metabolism

CAM (Crassulacean acid metabolism), dark (module M00168, complete in this genome)
1) Phosphoenolpyruvate + CO2 => Oxaloacetate. Orthophosphate + Oxaloacetate <=> H2O + Phosphoenolpyruvate + CO2 (R00345, EC 4.1.1.31). Catalysed by phosphoenolpyruvate carboxylase: ppc (ACF2G4_13815).
2) Oxaloacetate => (S)-Malate. (S)-Malate + NAD+ <=> Oxaloacetate + NADH + H+ (R00342, EC 1.1.1.37). Catalysed by malate dehydrogenase: mdh (ACF2G4_12170).

Reductive pentose phosphate cycle (Calvin cycle) (module M00165, partly present)
1) CO2 + D-Ribulose 1,5-bisphosphate => 3-Phospho-D-glycerate. Reaction R00024.
2) 3-Phospho-D-glycerate => 3-Phospho-D-glyceroyl phosphate. ATP + 3-Phospho-D-glycerate <=> ADP + 3-Phospho-D-glyceroyl phosphate (R01512, EC 2.7.2.3). Catalysed by phosphoglycerate kinase: pgk (ACF2G4_10890).
3) 3-Phospho-D-glyceroyl phosphate => D-Glyceraldehyde 3-phosphate. D-Glyceraldehyde 3-phosphate + Orthophosphate + NAD+ <=> 3-Phospho-D-glyceroyl phosphate + NADH + H+ (R01061, EC 1.2.1.12). Catalysed by glyceraldehyde 3-phosphate dehydrogenase (phosphorylating): gapA (ACF2G4_06195).
4) D-Glyceraldehyde 3-phosphate <=> Glycerone phosphate (R01015, EC 5.3.1.1). Catalysed by triosephosphate isomerase (TIM): ACF2G4_10760.
5) D-Glyceraldehyde 3-phosphate + Glycerone phosphate => D-Fructose 1,6-bisphosphate. D-Fructose 1,6-bisphosphate <=> Glycerone phosphate + D-Glyceraldehyde 3-phosphate (R01068, EC 4.1.2.13). Catalysed by fructose-bisphosphate aldolase, class I: fbaB (ACF2G4_08040).
6) D-Fructose 1,6-bisphosphate => D-Fructose 6-phosphate. D-Fructose 1,6-bisphosphate + H2O <=> D-Fructose 6-phosphate + Orthophosphate (R00762, EC 3.1.3.11). Catalysed by fructose-1,6-bisphosphatase II: glpX (ACF2G4_13890); fructose-1,6-bisphosphatase I: fbp (ACF2G4_11935).
7) D-Fructose 6-phosphate + D-Glyceraldehyde 3-phosphate <=> D-Erythrose 4-phosphate + D-Xylulose 5-phosphate (R01067, EC 2.2.1.1). Catalysed by transketolase: tkt (ACF2G4_09305).
8) D-Erythrose 4-phosphate + Glycerone phosphate => Sedoheptulose 1,7-bisphosphate. Sedoheptulose 1,7-bisphosphate <=> Glycerone phosphate + D-Erythrose 4-phosphate (R01829, EC 4.1.2.13). Catalysed by fructose-bisphosphate aldolase, class I: fbaB.
9) From the product of step 7: D-Erythrose 4-phosphate + D-Fructose 6-phosphate => Sedoheptulose 7-phosphate + D-Glyceraldehyde 3-phosphate. Sedoheptulose 7-phosphate + D-Glyceraldehyde 3-phosphate <=> D-Erythrose 4-phosphate + D-Fructose 6-phosphate (R08575, EC 2.2.1.2). Catalysed by transaldolase: tal (ACF2G4_09300), tal (ACF2G4_10780), tal (ACF2G4_17455).
10) From the product of step 8: Sedoheptulose 1,7-bisphosphate => Sedoheptulose 7-phosphate. Reaction R01845.
11) Sedoheptulose 7-phosphate + D-Glyceraldehyde 3-phosphate <=> D-Ribose 5-phosphate + D-Xylulose 5-phosphate (R01641, EC 2.2.1.1). Catalysed by transketolase: tkt.
12) D-Ribose 5-phosphate <=> D-Ribulose 5-phosphate (R01056, EC 5.3.1.6). Catalysed by ribose 5-phosphate isomerase A: rpiA (ACF2G4_10860); ribose 5-phosphate isomerase B: rpiB (ACF2G4_10775).
13) From the product of step 11: D-Xylulose 5-phosphate => D-Ribulose 5-phosphate. D-Ribulose 5-phosphate <=> D-Xylulose 5-phosphate (R01529, EC 5.1.3.1). Catalysed by ribulose-phosphate 3-epimerase: rpe (ACF2G4_12800).
14) D-Ribulose 5-phosphate => D-Ribulose 1,5-bisphosphate. Reaction R01523.

Further reactions
Oxaloacetate => Phosphoenolpyruvate. ATP + Oxaloacetate <=> ADP + Phosphoenolpyruvate + CO2 (R00341, EC 4.1.1.49). Catalysed by phosphoenolpyruvate carboxykinase (ATP): pckA (ACF2G4_12880), pckA (ACF2G4_23055).
(S)-Malate <=> Pyruvate + CO2. (S)-Malate + NADP+ <=> Pyruvate + CO2 + NADPH + H+ (R00216, EC 1.1.1.40). Catalysed by malate dehydrogenase (oxaloacetate-decarboxylating)(NADP+): maeB (ACF2G4_09295).

Modules complete in this genome
CAM (Crassulacean acid metabolism), dark (M00168)
